Organism: Eucalyptus grandis
Source: MapMan bin assignment (PLAZA 5.0)

Genes assigned to this bin (1):
- LOC104443573 (tobamovirus multiplication protein 2B)

MapMan bin: External stimuli response > virus > tobamovirus multiplication > replication host factor (TOM2B)
Identifier: 26.11.2.3
Parent bin: External stimuli response > virus > tobamovirus multiplication
